Regulon: BnaA10g07580D targets
Species: Brassica napus
Database: PlantRegMap
Method: promoter motif matches that lie in conserved elements or pass the FunTFBS conservation filter

Targets with a functional binding site (FunTFBS) (14):
BnaA02g22330D, BnaA03g30950D, BnaA09g27580D, BnaA09g27590D, BnaAnng00540D, BnaC08g02220D, BnaC03g25940D, BnaAnng14010D, BnaA04g10590D, BnaA03g34400D, BnaAnng11620D, BnaC03g41300D, BnaC05g25570D, BnaA03g56470D
